AGORA2 Moraxella bovoculi 22581: Glycerophospholipid metabolism (part 2 of 2)
Organism: Moraxella bovoculi 22581
163 reactions and 15 genes.
Reactions are grouped by the subsystem they have in other AGORA2 strains.

79. anteisoheptadecanoyl-CDPdiacylglycerol-serine O-phosphatidyltransferase (PSSAAI17), EC 2.7.8.8
   CDP-1,2-dianteisoheptadecanoylglycerol (14-methyl-hexadecanoyl, anteiso-C17) + L-serine -> CMP + H+ + Phosphatidylserine (14-methyl-hexadecanoyl, anteiso-C17)  (cytoplasm)
   Genes: AAX06_RS02895
   MetaNetX MNXR28684

80. anteisoheptadecanoyl-phosphatidylserine decarboxylase (PSDAI17), EC 4.1.1.65
   H+ + Phosphatidylserine (14-methyl-hexadecanoyl, anteiso-C17) -> CO2 + Phosphatidylethanolamine (14-methyl-hexadecanoyl, anteiso-C17)  (cytoplasm)
   Genes: AAX06_RS10135
   MetaNetX MNXR28690

81. anteisoheptadecanoyl-glycerol-3-phosphate O-acyltransferase (G3PATAI17), EC 2.3.1.15
   fa12coa,Anteiso-C17:0 CoA Anteisoheptadecanoyl-CoA + Glycerol 3-phosphate -> 1-anteisoheptadecanoyl-sn-glycerol 3-phosphate (14-methyl-hexadecanoyl, anteiso-C17) + CoA  (cytoplasm)
   Genes: AAX06_RS10880
   MetaNetX MNXR28663

82. Glycerophosphodiester Phosphodiesterase (Glycerophosphocholine) (GPDDA1), EC 3.1.4.2, 3.1.4.46
   sn-Glycero-3-phosphocholine + H2O -> Choline + Glycerol 3-phosphate + H+  (cytoplasm)
   Genes: AAX06_RS02100
   Rhea 16064; KEGG R01030; MetaNetX MNXR100410

83. glycerol-3-phosphate acyltransferase (C12:0) (G3PAT120), EC 2.3.1.15
   Dodecanoyl-ACP (n-C12:0ACP) + Glycerol 3-phosphate -> 1-acyl-sn-glycerol 3-phosphate(2-) + acyl carrier protein  (cytoplasm)
   Genes: AAX06_RS10880
   MetaNetX MNXR55513

84. 1-tetradecanoyl-sn-glycerol 3-phosphate O-acyltransferase (n-C12:0) (AGPAT120), EC 2.3.1.51
   1-acyl-sn-glycerol 3-phosphate(2-) + Dodecanoyl-ACP (n-C12:0ACP) -> acyl carrier protein + 1,2-didodecanoyl-sn-glycerol 3-phosphate  (cytoplasm)
   Genes: AAX06_RS08875
   MetaNetX MNXR68311

85. CDP-diacylglycerol synthetase (n-C12:0) (DASYN120), EC 2.7.7.41
   CTP + H+ + 1,2-didodecanoyl-sn-glycerol 3-phosphate -> CDP-1,2-didodecanoylglycerol + Diphosphate  (cytoplasm)
   Genes: AAX06_RS04535
   MetaNetX MNXR68647

86. Phosphatidylglycerol synthase (n-C12:0) (PGSA120), EC 2.7.8.5
   CDP-1,2-didodecanoylglycerol + Glycerol 3-phosphate -> CMP + H+ + Phosphatidylglycerophosphate (didodecanoyl, n-C12:0)  (cytoplasm)
   Genes: AAX06_RS10200
   MetaNetX MNXR69692

87. phosphatidylglycerol phosphate phosphatase (n-C14:0) (PGPP120), EC 3.1.3.27
   H2O + Phosphatidylglycerophosphate (didodecanoyl, n-C12:0) -> Phosphatidylglycerol (didodecanoyl, n-C12:0) + phosphate  (cytoplasm)
   Genes: AAX06_RS00810
   MetaNetX MNXR69680

88. Phosphatidylserine syntase (n-C12:0) (PSSA120), EC 2.7.8.8
   CDP-1,2-didodecanoylglycerol + L-serine -> CMP + H+ + phosphatidylserine (didodecanoyl, n-C12:0)  (cytoplasm)
   Genes: AAX06_RS02895
   MetaNetX MNXR69812

89. Phosphatidylserine decarboxylase (n-C12:0) (PSD120), EC 4.1.1.65
   H+ + phosphatidylserine (didodecanoyl, n-C12:0) -> CO2 + phosphatidylethanolamine (didodecanoyl, n-C12:0)  (cytoplasm)
   Genes: AAX06_RS10135
   MetaNetX MNXR84034

90. Lysophospholipase L1 (2-acylglycerophosphotidate, n-C12:0) (LPLIPAL1A120), EC 3.1.1.5
   1-acyl-sn-glycerol 3-phosphate(2-) + H2O -> laurate + Glycerol 3-phosphate + H+  (cytoplasm)
   Genes: AAX06_RS03055
   MetaNetX MNXR3269

91. glycerol-3-phosphate acyltransferase (C14:0) (G3PAT140), EC 2.3.1.15
   Glycerol 3-phosphate + Myristoyl-ACP (n-C14:0ACP) -> 1-tetradecanoyl-sn-glycerol 3-phosphate + acyl carrier protein  (cytoplasm)
   Genes: AAX06_RS10880
   MetaNetX MNXR69065

92. 1-tetradecanoyl-sn-glycerol 3-phosphate O-acyltransferase (n-C14:0) (AGPAT140), EC 2.3.1.51
   1-tetradecanoyl-sn-glycerol 3-phosphate + Myristoyl-ACP (n-C14:0ACP) -> acyl carrier protein + 1,2-ditetradecanoyl-sn-glycerol 3-phosphate  (cytoplasm)
   Genes: AAX06_RS08875
   MetaNetX MNXR81582

93. Lysophospholipase L1 (2-acylglycerophosphotidate, n-C14:0) (LPLIPAL1A140), EC 3.1.1.5
   1-tetradecanoyl-sn-glycerol 3-phosphate + H2O -> Glycerol 3-phosphate + H+ + tetradecanoate (n-C14:0)  (cytoplasm)
   Genes: AAX06_RS03055
   MetaNetX MNXR3270

94. glycerol-3-phosphate acyltransferase (C14:1) (G3PAT141), EC 2.3.1.15
   Glycerol 3-phosphate + cis-tetradec-7-enoyl-[acyl-carrier protein] (n-C14:1) -> 1-tetradec-7-enoyl-sn-glycerol 3-phosphate + acyl carrier protein  (cytoplasm)
   Genes: AAX06_RS10880
   MetaNetX MNXR69066

95. 1-tetradec-7-enoyl-sn-glycerol 3-phosphate O-acyltransferase (n-C14:1) (AGPAT141), EC 2.3.1.51
   1-tetradec-7-enoyl-sn-glycerol 3-phosphate + cis-tetradec-7-enoyl-[acyl-carrier protein] (n-C14:1) -> acyl carrier protein + 1,2-ditetradec-7-enoyl-sn-glycerol 3-phosphate  (cytoplasm)
   Genes: AAX06_RS08875
   MetaNetX MNXR68313

96. CDP-diacylglycerol synthetase (n-C14:1) (DASYN141), EC 2.7.7.41
   CTP + H+ + 1,2-ditetradec-7-enoyl-sn-glycerol 3-phosphate -> CDP-1,2-ditetradec-7-enoylglycerol + Diphosphate  (cytoplasm)
   Genes: AAX06_RS04535
   MetaNetX MNXR68649

97. Phosphatidylglycerol synthase (n-C14:1) (PGSA141), EC 2.7.8.5
   CDP-1,2-ditetradec-7-enoylglycerol + Glycerol 3-phosphate -> CMP + H+ + Phosphatidylglycerophosphate (ditetradec-7-enoyl, n-C14:1)  (cytoplasm)
   Genes: AAX06_RS10200
   MetaNetX MNXR69694

98. phosphatidylglycerol phosphate phosphatase (n-C14:1) (PGPP141), EC 3.1.3.27
   H2O + Phosphatidylglycerophosphate (ditetradec-7-enoyl, n-C14:1) -> Phosphatidylglycerol (ditetradec-7-enoyl, n-C14:1) + phosphate  (cytoplasm)
   Genes: AAX06_RS00810
   MetaNetX MNXR94244

99. Phosphatidylserine syntase (n-C14:1) (PSSA141), EC 2.7.8.8
   CDP-1,2-ditetradec-7-enoylglycerol + L-serine -> CMP + H+ + phosphatidylserine (ditetradec-7-enoyl, n-C14:1)  (cytoplasm)
   Genes: AAX06_RS02895
   MetaNetX MNXR69814

100. Phosphatidylserine decarboxylase (n-C14:1) (PSD141), EC 4.1.1.65
   H+ + phosphatidylserine (ditetradec-7-enoyl, n-C14:1) -> CO2 + phosphatidylethanolamine (ditetradec-7-enoyl, n-C14:1)  (cytoplasm)
   Genes: AAX06_RS10135
   MetaNetX MNXR94266

101. Lysophospholipase L1 (2-acylglycerophosphotidate, n-C14:1) (LPLIPAL1A141), EC 3.1.1.5
   1-tetradec-7-enoyl-sn-glycerol 3-phosphate + H2O -> Glycerol 3-phosphate + H+ + tetradecenoate (n-C14:1)  (cytoplasm)
   Genes: AAX06_RS03055
   MetaNetX MNXR69333

102. glycerol-3-phosphate acyltransferase (C16:0) (G3PAT160), EC 2.3.1.15
   Glycerol 3-phosphate + Palmitoyl-ACP (n-C16:0ACP) -> 1-hexadecanoyl-sn-glycerol 3-phosphate + acyl carrier protein  (cytoplasm)
   Genes: AAX06_RS10880
   MetaNetX MNXR69067

103. 1-hexadecanoyl-sn-glycerol 3-phosphate O-acyltransferase (n-C16:0) (AGPAT160), EC 2.3.1.51
   1-hexadecanoyl-sn-glycerol 3-phosphate + Palmitoyl-ACP (n-C16:0ACP) -> acyl carrier protein + 1,2-dihexadecanoyl-sn-glycerol 3-phosphate  (cytoplasm)
   Genes: AAX06_RS08875
   MetaNetX MNXR81583

104. Lysophospholipase L1 (2-acylglycerophosphotidate, n-C16:0) (LPLIPAL1A160), EC 3.1.1.5
   1-hexadecanoyl-sn-glycerol 3-phosphate + H2O -> Glycerol 3-phosphate + H+ + Hexadecanoate (n-C16:0)  (cytoplasm)
   Genes: AAX06_RS03055
   MetaNetX MNXR69334

105. glycerol-3-phosphate acyltransferase (C16:1) (G3PAT161), EC 2.3.1.15
   Glycerol 3-phosphate + cis-hexadec-9-enoyl-[acyl-carrier protein] (n-C16:1) -> 1-hexadec-9-enoyl-sn-glycerol 3-phosphate + acyl carrier protein  (cytoplasm)
   Genes: AAX06_RS10880
   MetaNetX MNXR82925

106. 1-hexadec-7-enoyl-sn-glycerol 3-phosphate O-acyltransferase (n-C16:1) (AGPAT161), EC 2.3.1.51
   1-hexadec-9-enoyl-sn-glycerol 3-phosphate + cis-hexadec-9-enoyl-[acyl-carrier protein] (n-C16:1) -> acyl carrier protein + 1,2-dihexadec-9-enoyl-sn-glycerol 3-phosphate  (cytoplasm)
   Genes: AAX06_RS08875
   MetaNetX MNXR81585

107. CDP-diacylglycerol synthetase (n-C16:1) (DASYN161), EC 2.7.7.41
   CTP + H+ + 1,2-dihexadec-9-enoyl-sn-glycerol 3-phosphate -> CDP-1,2-dihexadec-9-enoylglycerol + Diphosphate  (cytoplasm)
   Genes: AAX06_RS04535
   MetaNetX MNXR68652

108. Phosphatidylglycerol synthase (n-C16:1) (PGSA161), EC 2.7.8.5
   CDP-1,2-dihexadec-9-enoylglycerol + Glycerol 3-phosphate -> CMP + H+ + Phosphatidylglycerophosphate (dihexadec-9-enoyl, n-C16:1)  (cytoplasm)
   Genes: AAX06_RS10200
   MetaNetX MNXR69697

109. phosphatidylglycerol phosphate phosphatase (n-C16:1) (PGPP161), EC 3.1.3.27
   H2O + Phosphatidylglycerophosphate (dihexadec-9-enoyl, n-C16:1) -> Phosphatidylglycerol (dihexadec-9-enoyl, n-C16:1) + phosphate  (cytoplasm)
   Genes: AAX06_RS00810
   MetaNetX MNXR69685

110. Phosphatidylserine syntase (n-C16:1) (PSSA161), EC 2.7.8.8
   CDP-1,2-dihexadec-9-enoylglycerol + L-serine -> CMP + H+ + phosphatidylserine (dihexadec-9-enoyl, n-C16:1)  (cytoplasm)
   Genes: AAX06_RS02895
   MetaNetX MNXR69816

111. Phosphatidylserine decarboxylase (n-C16:1) (PSD161), EC 4.1.1.65
   H+ + phosphatidylserine (dihexadec-9-enoyl, n-C16:1) -> CO2 + phosphatidylethanolamine (dihexadec-9enoyl, n-C16:1)  (cytoplasm)
   Genes: AAX06_RS10135
   MetaNetX MNXR84036

112. Lysophospholipase L1 (2-acylglycerophosphotidate, n-C16:1) (LPLIPAL1A161), EC 3.1.1.5
   1-hexadec-9-enoyl-sn-glycerol 3-phosphate + H2O -> Glycerol 3-phosphate + H+ + Hexadecenoate (n-C16:1)  (cytoplasm)
   Genes: AAX06_RS03055
   MetaNetX MNXR80380

113. glycerol-3-phosphate acyltransferase (C18:0) (G3PAT180), EC 2.3.1.15
   Glycerol 3-phosphate + Octadecanoyl-ACP (n-C18:0ACP) -> 1-octadecanoyl-sn-glycerol 3-phosphate + acyl carrier protein  (cytoplasm)
   Genes: AAX06_RS10880
   MetaNetX MNXR82926

114. 1-octadecanoyl-sn-glycerol 3-phosphate O-acyltransferase (n-C18:0) (AGPAT180), EC 2.3.1.51
   1-octadecanoyl-sn-glycerol 3-phosphate + Octadecanoyl-ACP (n-C18:0ACP) -> acyl carrier protein + 1,2-dioctadecanoyl-sn-glycerol 3-phosphate  (cytoplasm)
   Genes: AAX06_RS08875
   MetaNetX MNXR81586

115. Lysophospholipase L1 (2-acylglycerophosphotidate, n-C18:0) (LPLIPAL1A180), EC 3.1.1.5
   1-octadecanoyl-sn-glycerol 3-phosphate + H2O -> Glycerol 3-phosphate + H+ + octadecanoate (n-C18:0)  (cytoplasm)
   Genes: AAX06_RS03055
   MetaNetX MNXR69336

116. glycerol-3-phosphate acyltransferase (C18:1) (G3PAT181), EC 2.3.1.15
   Glycerol 3-phosphate + cis-octadec-11-enoyl-[acyl-carrier protein] (n-C18:1) -> 1-octadec-11-enoyl-sn-glycerol 3-phosphate + acyl carrier protein  (cytoplasm)
   Genes: AAX06_RS10880
   MetaNetX MNXR82928

117. 1-octadec-7-enoyl-sn-glycerol 3-phosphate O-acyltransferase (n-C18:1) (AGPAT181), EC 2.3.1.51
   1-octadec-11-enoyl-sn-glycerol 3-phosphate + cis-octadec-11-enoyl-[acyl-carrier protein] (n-C18:1) -> acyl carrier protein + 1,2-dioctadec-11-enoyl-sn-glycerol 3-phosphate  (cytoplasm)
   Genes: AAX06_RS08875
   MetaNetX MNXR81588

118. CDP-diacylglycerol synthetase (n-C18:1) (DASYN181), EC 2.7.7.41
   CTP + H+ + 1,2-dioctadec-11-enoyl-sn-glycerol 3-phosphate -> CDP-1,2-dioctadec-11-enoylglycerol + Diphosphate  (cytoplasm)
   Genes: AAX06_RS04535
   MetaNetX MNXR68654

119. Phosphatidylglycerol synthase (n-C18:1) (PGSA181), EC 2.7.8.5
   CDP-1,2-dioctadec-11-enoylglycerol + Glycerol 3-phosphate -> CMP + H+ + Phosphatidylglycerophosphate (dioctadec-11-enoyl, n-C18:1)  (cytoplasm)
   Genes: AAX06_RS10200
   MetaNetX MNXR69699

120. phosphatidylglycerol phosphate phosphatase (n-C18:1) (PGPP181), EC 3.1.3.27
   H2O + Phosphatidylglycerophosphate (dioctadec-11-enoyl, n-C18:1) -> Phosphatidylglycerol (dioctadec-11-enoyl, n-C18:1) + phosphate  (cytoplasm)
   Genes: AAX06_RS00810
   MetaNetX MNXR69687

121. Phosphatidylserine syntase (n-C18:1) (PSSA181), EC 2.7.8.8
   CDP-1,2-dioctadec-11-enoylglycerol + L-serine -> CMP + H+ + phosphatidylserine (dioctadec-11-enoyl, n-C18:1)  (cytoplasm)
   Genes: AAX06_RS02895
   MetaNetX MNXR69818

122. Phosphatidylserine decarboxylase (n-C18:1) (PSD181), EC 4.1.1.65
   H+ + phosphatidylserine (dioctadec-11-enoyl, n-C18:1) -> CO2 + phosphatidylethanolamine (dioctadec-11-enoyl, n-C18:1)  (cytoplasm)
   Genes: AAX06_RS10135
   MetaNetX MNXR69807

123. Lysophospholipase L1 (2-acylglycerophosphotidate, n-C18:1) (LPLIPAL1A181), EC 3.1.1.5
   1-octadec-11-enoyl-sn-glycerol 3-phosphate + H2O -> Glycerol 3-phosphate + H+ + octadecenoate (n-C18:1)  (cytoplasm)
   Genes: AAX06_RS03055
   MetaNetX MNXR69337

124. Glycerol-3-Phosphate Dehydrogenase (NAD) (G3PD1), EC 1.1.1.94
   Glycerol 3-phosphate + NAD+ <-> Dihydroxyacetone phosphate + H+ + NADH  (cytoplasm)
   Genes: AAX06_RS05650
   MetaNetX MNXR2438

125. Alkaline Phosphatase (ALKP), EC 3.1.3.1
   Dihydroxyacetone phosphate + H2O -> glycerone + phosphate  (cytoplasm)
   Genes: AAX06_RS10695
   MetaNetX MNXR662

126. glycerol-3-phosphate dehydrogenase (NADP) (G3PD2), EC 1.1.1.94
   Glycerol 3-phosphate + NADP+ -> Dihydroxyacetone phosphate + H+ + NADPH  (cytoplasm)
   Genes: AAX06_RS05650
   Rhea 11099; KEGG R00844; MetaNetX MNXR99877

127. Lysophospholipase L1 (2-acylglycerophosphoethanolamine, n-C12:0) (LPLIPAL1E120), EC 3.1.1.5
   1-Acyl-sn-glycero-3-phosphoethanolamine (n-C12:0) + H2O -> laurate + sn-Glycero-3-phosphoethanolamine + H+  (cytoplasm)
   Genes: AAX06_RS03055
   MetaNetX MNXR94194

128. Glycerophosphodiester phosphodiesterase (Glycerophosphoethanolamine) (GPDDA2), EC 3.1.4.46
   sn-Glycero-3-phosphoethanolamine + H2O -> Ethanolamine + Glycerol 3-phosphate + H+  (cytoplasm)
   Genes: AAX06_RS02100
   MetaNetX MNXR2803

129. Lysophospholipase L1 (2-acylglycerophosphoethanolamine, n-C14:0) (LPLIPAL1E140), EC 3.1.1.5
   1-Acyl-sn-glycero-3-phosphoethanolamine (n-C14:0) + H2O -> sn-Glycero-3-phosphoethanolamine + H+ + tetradecanoate (n-C14:0)  (cytoplasm)
   Genes: AAX06_RS03055
   MetaNetX MNXR3277

130. Lysophospholipase L1 (2-acylglycerophosphoethanolamine, n-C14:1) (LPLIPAL1E141), EC 3.1.1.5
   1-Acyl-sn-glycero-3-phosphoethanolamine (n-C14:1) + H2O -> sn-Glycero-3-phosphoethanolamine + H+ + tetradecenoate (n-C14:1)  (cytoplasm)
   Genes: AAX06_RS03055
   MetaNetX MNXR94195

131. Lysophospholipase L1 (2-acylglycerophosphoethanolamine, n-C16:0) (LPLIPAL1E160), EC 3.1.1.5
   1-Acyl-sn-glycero-3-phosphoethanolamine (n-C16:0) + H2O -> sn-Glycero-3-phosphoethanolamine + H+ + Hexadecanoate (n-C16:0)  (cytoplasm)
   Genes: AAX06_RS03055
   MetaNetX MNXR3279

132. Lysophospholipase L1 (2-acylglycerophosphoethanolamine, n-C16:1) (LPLIPAL1E161), EC 3.1.1.5
   1-Acyl-sn-glycero-3-phosphoethanolamine (n-C16:1) + H2O -> sn-Glycero-3-phosphoethanolamine + H+ + Hexadecenoate (n-C16:1)  (cytoplasm)
   Genes: AAX06_RS03055
   MetaNetX MNXR94196

133. Lysophospholipase L1 (2-acylglycerophosphoethanolamine, n-C18:0) (LPLIPAL1E180), EC 3.1.1.5
   1-Acyl-sn-glycero-3-phosphoethanolamine (n-C18:0) + H2O -> sn-Glycero-3-phosphoethanolamine + H+ + octadecanoate (n-C18:0)  (cytoplasm)
   Genes: AAX06_RS03055
   MetaNetX MNXR80382

134. Lysophospholipase L1 (2-acylglycerophosphoethanolamine, n-C18:1) (LPLIPAL1E181), EC 3.1.1.5
   1-Acyl-sn-glycero-3-phosphoethanolamine (n-C18:1) + H2O -> sn-Glycero-3-phosphoethanolamine + H+ + octadecenoate (n-C18:1)  (cytoplasm)
   Genes: AAX06_RS03055
   MetaNetX MNXR80383

135. Lysophospholipase L1 (2-acylglycerophosphoglycerol, n-C12:0) (LPLIPAL1G120), EC 3.1.1.5
   1-Acyl-sn-glycero-3-phosphoglycerol (n-C12:0) + H2O -> laurate + Glycerophosphoglycerol + H+  (cytoplasm)
   Genes: AAX06_RS03055
   MetaNetX MNXR94197

136. Glycerophosphodiester phosphodiesterase (Glycerophosphoglycerol) (GPDDA4), EC 3.1.4.46
   Glycerophosphoglycerol + H2O -> Glycerol 3-phosphate + Glycerol + H+  (cytoplasm)
   Genes: AAX06_RS02100
   MetaNetX MNXR69183

137. Lysophospholipase L1 (2-acylglycerophosphoglycerol, n-C14:0) (LPLIPAL1G140), EC 3.1.1.5
   1-Acyl-sn-glycero-3-phosphoglycerol (n-C14:0) + H2O -> Glycerophosphoglycerol + H+ + tetradecanoate (n-C14:0)  (cytoplasm)
   Genes: AAX06_RS03055
   MetaNetX MNXR94198

138. Lysophospholipase L1 (2-acylglycerophosphoglycerol, n-C14:1) (LPLIPAL1G141), EC 3.1.1.5
   1-Acyl-sn-glycero-3-phosphoglycerol (n-C14:1) + H2O -> Glycerophosphoglycerol + H+ + tetradecenoate (n-C14:1)  (cytoplasm)
   Genes: AAX06_RS03055
   MetaNetX MNXR94199

139. Lysophospholipase L1 (2-acylglycerophosphoglycerol, n-C16:0) (LPLIPAL1G160), EC 3.1.1.5
   1-Acyl-sn-glycero-3-phosphoglycerol (n-C16:0) + H2O -> Glycerophosphoglycerol + H+ + Hexadecanoate (n-C16:0)  (cytoplasm)
   Genes: AAX06_RS03055
   MetaNetX MNXR94200

140. Lysophospholipase L1 (2-acylglycerophosphoglycerol, n-C16:1) (LPLIPAL1G161), EC 3.1.1.5
   1-Acyl-sn-glycero-3-phosphoglycerol (n-C16:1) + H2O -> Glycerophosphoglycerol + H+ + Hexadecenoate (n-C16:1)  (cytoplasm)
   Genes: AAX06_RS03055
   MetaNetX MNXR94201

141. Lysophospholipase L1 (2-acylglycerophosphoglycerol, n-C18:0) (LPLIPAL1G180), EC 3.1.1.5
   1-Acyl-sn-glycero-3-phosphoglycerol (n-C18:0) + H2O -> Glycerophosphoglycerol + H+ + octadecanoate (n-C18:0)  (cytoplasm)
   Genes: AAX06_RS03055
   MetaNetX MNXR94202

142. Lysophospholipase L1 (2-acylglycerophosphoglycerol, n-C18:1) (LPLIPAL1G181), EC 3.1.1.5
   1-Acyl-sn-glycero-3-phosphoglycerol (n-C18:1) + H2O -> Glycerophosphoglycerol + H+ + octadecenoate (n-C18:1)  (cytoplasm)
   Genes: AAX06_RS03055
   MetaNetX MNXR69346

143. Lysophospholipase L2 (2-acylglycerophosphotidate, n-C12:0) (LPLIPAL2A120), EC 3.1.1.5
   2-dodecanoyl-sn-glycerol 3-phosphate + H2O -> laurate + Glycerol 3-phosphate + 2 H+  (cytoplasm)
   Genes: AAX06_RS03055
   MetaNetX MNXR69347

144. Lysophospholipase L2 (2-acylglycerophosphotidate, n-C14:0) (LPLIPAL2A140), EC 3.1.1.5
   2-tetradecanoyl-sn-glycerol 3-phosphate + H2O -> Glycerol 3-phosphate + 2 H+ + tetradecanoate (n-C14:0)  (cytoplasm)
   Genes: AAX06_RS03055
   MetaNetX MNXR69348

145. Lysophospholipase L2 (2-acylglycerophosphotidate, n-C14:1) (LPLIPAL2A141), EC 3.1.1.5
   2-tetradec-7-enoyl-sn-glycerol 3-phosphate + H2O -> Glycerol 3-phosphate + 2 H+ + tetradecenoate (n-C14:1)  (cytoplasm)
   Genes: AAX06_RS03055
   MetaNetX MNXR69349

146. Lysophospholipase L2 (2-acylglycerophosphotidate, n-C16:0) (LPLIPAL2A160), EC 3.1.1.5
   2-hexadecanoyl-sn-glycerol 3-phosphate + H2O -> Glycerol 3-phosphate + 2 H+ + Hexadecanoate (n-C16:0)  (cytoplasm)
   Genes: AAX06_RS03055
   MetaNetX MNXR83224

147. Lysophospholipase L2 (2-acylglycerophosphotidate, n-C16:1) (LPLIPAL2A161), EC 3.1.1.5
   2-hexadec-9-enoyl-sn-glycerol 3-phosphate + H2O -> Glycerol 3-phosphate + 2 H+ + Hexadecenoate (n-C16:1)  (cytoplasm)
   Genes: AAX06_RS03055
   MetaNetX MNXR80385

148. Lysophospholipase L2 (2-acylglycerophosphotidate, n-C18:0) (LPLIPAL2A180), EC 3.1.1.5
   2-octadecanoyl-sn-glycerol 3-phosphate + H2O -> Glycerol 3-phosphate + 2 H+ + octadecanoate (n-C18:0)  (cytoplasm)
   Genes: AAX06_RS03055
   MetaNetX MNXR83225

149. Lysophospholipase L2 (2-acylglycerophosphotidate, n-C18:1) (LPLIPAL2A181), EC 3.1.1.5
   2-octadec-11-enoyl-sn-glycerol 3-phosphate + H2O -> Glycerol 3-phosphate + 2 H+ + octadecenoate (n-C18:1)  (cytoplasm)
   Genes: AAX06_RS03055
   MetaNetX MNXR69352

150. Lysophospholipase L2 (2-acylglycerophosphoethanolamine, n-C12:0) (LPLIPAL2E120), EC 3.1.1.5
   2-Acyl-sn-glycero-3-phosphoethanolamine (n-C12:0) + H2O -> laurate + sn-Glycero-3-phosphoethanolamine + H+  (cytoplasm)
   Genes: AAX06_RS03055
   MetaNetX MNXR94217

151. Lysophospholipase L2 (2-acylglycerophosphoethanolamine, n-C14:0) (LPLIPAL2E140), EC 3.1.1.5
   2-Acyl-sn-glycero-3-phosphoethanolamine (n-C14:0) + H2O -> sn-Glycero-3-phosphoethanolamine + H+ + tetradecanoate (n-C14:0)  (cytoplasm)
   Genes: AAX06_RS03055
   MetaNetX MNXR3312

152. Lysophospholipase L2 (2-acylglycerophosphoethanolamine, n-C14:1) (LPLIPAL2E141), EC 3.1.1.5
   2-Acyl-sn-glycero-3-phosphoethanolamine (n-C14:1) + H2O -> sn-Glycero-3-phosphoethanolamine + H+ + tetradecenoate (n-C14:1)  (cytoplasm)
   Genes: AAX06_RS03055
   MetaNetX MNXR94218

153. Lysophospholipase L2 (2-acylglycerophosphoethanolamine, n-C16:0) (LPLIPAL2E160), EC 3.1.1.5
   2-Acyl-sn-glycero-3-phosphoethanolamine (n-C16:0) + H2O -> sn-Glycero-3-phosphoethanolamine + H+ + Hexadecanoate (n-C16:0)  (cytoplasm)
   Genes: AAX06_RS03055
   MetaNetX MNXR69370

154. Lysophospholipase L2 (2-acylglycerophosphoethanolamine, n-C16:1) (LPLIPAL2E161), EC 3.1.1.5
   2-Acyl-sn-glycero-3-phosphoethanolamine (n-C16:1) + H2O -> sn-Glycero-3-phosphoethanolamine + H+ + Hexadecenoate (n-C16:1)  (cytoplasm)
   Genes: AAX06_RS03055
   MetaNetX MNXR94219

155. Lysophospholipase L2 (2-acylglycerophosphoethanolamine, n-C18:0) (LPLIPAL2E180), EC 3.1.1.5
   2-Acyl-sn-glycero-3-phosphoethanolamine (n-C18:0) + H2O -> sn-Glycero-3-phosphoethanolamine + H+ + octadecanoate (n-C18:0)  (cytoplasm)
   Genes: AAX06_RS03055
   MetaNetX MNXR69371

156. Lysophospholipase L2 (2-acylglycerophosphoethanolamine, n-C18:1) (LPLIPAL2E181), EC 3.1.1.5
   2-Acyl-sn-glycero-3-phosphoethanolamine (n-C18:1) + H2O -> sn-Glycero-3-phosphoethanolamine + H+ + octadecenoate (n-C18:1)  (cytoplasm)
   Genes: AAX06_RS03055
   MetaNetX MNXR94220

157. Lysophospholipase L2 (2-acylglycerophosphoglycerol, n-C12:0) (LPLIPAL2G120), EC 3.1.1.5
   2-Acyl-sn-glycero-3-phosphoglycerol (n-C12:0) + H2O -> laurate + Glycerophosphoglycerol + H+  (cytoplasm)
   Genes: AAX06_RS03055
   MetaNetX MNXR94221

158. Lysophospholipase L2 (2-acylglycerophosphoglycerol, n-C14:0) (LPLIPAL2G140), EC 3.1.1.5
   2-Acyl-sn-glycero-3-phosphoglycerol (n-C14:0) + H2O -> Glycerophosphoglycerol + H+ + tetradecanoate (n-C14:0)  (cytoplasm)
   Genes: AAX06_RS03055
   MetaNetX MNXR94222

159. Lysophospholipase L2 (2-acylglycerophosphoglycerol, n-C14:1) (LPLIPAL2G141), EC 3.1.1.5
   2-Acyl-sn-glycero-3-phosphoglycerol (n-C14:1) + H2O -> Glycerophosphoglycerol + H+ + tetradecenoate (n-C14:1)  (cytoplasm)
   Genes: AAX06_RS03055
   MetaNetX MNXR94223

160. Lysophospholipase L2 (2-acylglycerophosphoglycerol, n-C16:0) (LPLIPAL2G160), EC 3.1.1.5
   2-Acyl-sn-glycero-3-phosphoglycerol (n-C16:0) + H2O -> Glycerophosphoglycerol + H+ + Hexadecanoate (n-C16:0)  (cytoplasm)
   Genes: AAX06_RS03055
   MetaNetX MNXR94224

161. Lysophospholipase L2 (2-acylglycerophosphoglycerol, n-C16:1) (LPLIPAL2G161), EC 3.1.1.5
   2-Acyl-sn-glycero-3-phosphoglycerol (n-C16:1) + H2O -> Glycerophosphoglycerol + H+ + Hexadecenoate (n-C16:1)  (cytoplasm)
   Genes: AAX06_RS03055
   MetaNetX MNXR94225

162. Lysophospholipase L2 (2-acylglycerophosphoglycerol, n-C18:0) (LPLIPAL2G180), EC 3.1.1.5
   2-Acyl-sn-glycero-3-phosphoglycerol (n-C18:0) + H2O -> Glycerophosphoglycerol + H+ + octadecanoate (n-C18:0)  (cytoplasm)
   Genes: AAX06_RS03055
   MetaNetX MNXR94226

163. Lysophospholipase L2 (2-acylglycerophosphoglycerol, n-C18:1) (LPLIPAL2G181), EC 3.1.1.5
   2-Acyl-sn-glycero-3-phosphoglycerol (n-C18:1) + H2O -> Glycerophosphoglycerol + H+ + octadecenoate (n-C18:1)  (cytoplasm)
   Genes: AAX06_RS03055
   MetaNetX MNXR94227